MapMan bin: Photosynthesis > calvin cycle > ribulose-1,5-bisphosphat carboxylase/oxygenase (RuBisCo) activity > RuBisCo assembly > assembly factor (RbcX)
Species: Erigeron canadensis
Database: MapMan bin assignment (PLAZA 5.0)
Identifier: 1.2.1.2.4
Parent bin: Photosynthesis > calvin cycle > ribulose-1,5-bisphosphat carboxylase/oxygenase (RuBisCo) activity > RuBisCo assembly

Genes assigned to this bin (3):
- ECA233G4357
- ECA240G2592
- ECA248G2484
